# Lysine degradation - Halobacterium salinarum NRC-1
KEGG pathway hal00310
Organism: Halobacterium salinarum NRC-1 (Prokaryotes > Archaea > Methanobacteriota > Halobacterium)
Projected from a reference pathway through KEGG orthologs, so not all of it need apply to this organism.
Class: Metabolism > Amino acid metabolism

Reactions
5-Oxopentanoate <=> Glutarate. 5-Oxopentanoate + NAD+ + H2O <=> Glutarate + NADH + H+ (R02401, EC 1.2.1.20). Catalysed by succinate-semialdehyde dehydrogenase / glutarate-semialdehyde dehydrogenase: gabD (VNG_0808G).
Glutaryl-CoA => Crotonoyl-CoA. Glutaryl-CoA + Electron-transferring flavoprotein <=> Crotonoyl-CoA + Reduced electron-transferring flavoprotein + CO2 (R02488, EC 1.3.8.6). Catalysed by glutaryl-CoA dehydrogenase: gcdH (VNG_2499G).
Acetoacetyl-CoA => Acetyl-CoA. 2 Acetyl-CoA <=> CoA + Acetoacetyl-CoA (R00238, EC 2.3.1.16, 2.3.1.9). Catalysed by acetyl-CoA C-acetyltransferase: acaB1 (VNG_0678G), acaB2 (VNG_0931G).
Enzyme N6-(dihydrolipoyl)lysine => Enzyme N6-(lipoyl)lysine. Enzyme N6-(dihydrolipoyl)lysine + NAD+ <=> Enzyme N6-(lipoyl)lysine + NADH + H+ (R07618, EC 1.8.1.4). Catalysed by dihydrolipoyl dehydrogenase: lpdA (VNG_2220G).
4-Trimethylammoniobutanal => 4-Trimethylammoniobutanoate. 4-Trimethylammoniobutanal + NAD+ + H2O <=> 4-Trimethylammoniobutanoate + NADH + H+ (R03283, EC 1.2.1.3). Catalysed by aldehyde dehydrogenase (NAD+): aldY2 (VNG_0771G), aldY1 (VNG_2513G).
